Organism: Miscanthus sinensis
Source: MapMan bin assignment (PLAZA 5.0)

Genes assigned to this bin (2):
- Misin11G043400
- Misin12G051900

MapMan bin: Nutrient uptake > metal homeostasis > iron > regulation > iron uptake regulator (FIT)
Identifier: 25.4.2.1.5
Parent bin: Nutrient uptake > metal homeostasis > iron > regulation
